A KEGG organism pathway
Organism: Candidatus Nitrospira neomarina (Prokaryotes > Bacteria > Nitrospirota > Nitrospira)
Derived from the reference map by orthology, which does not show that the pathway is active here.
Only part of this genome's gene assignments is listed here.

Interactions and regulation (reference wiring, genes placed by orthology):
- Key: -> activation, -| inhibition, => induced expression, =| repressed expression, --- binding, -+- dissociation, ..> indirect effect, -/- lost interaction, ... state change.
- Orthophosphate is linked to the complex of pstB/PQG83_02850 [pstB] + pstA + PQG83_02865 [pstS] (relation type not given)
- Lipopolysaccharide is linked to the complex of PQG83_11010 [wzt]/PQG83_20255 [wzt] + PQG83_11015 [wzm] (relation type not given)
- Spermidine/Putrescine is linked to PQG83_08140 [potD] (relation type not given)
- Molybdate is linked to the complex of modC + modB + modA (relation type not given)
- Putrescine is linked to PQG83_08155 [potG] (relation type not given)
- Lipopolysaccharide is linked to the complex of lptB + lptG (relation type not given)
- Heme is linked to ccmC (relation type not given)
- Betaine/Choline/L-Proline is linked to the complex of PQG83_12710 [opuA] + PQG83_12715 [opuC] (relation type not given)
- Fe(III)dicitrate is linked to PQG83_02960 [fecE] (relation type not given)

Genes:
- modC (PQG83_02030): molybdenum ABC transporter ATP-binding protein [K02017; EC 7.3.2.5]
- modB (PQG83_02025): molybdate transport system permease protein [K02018]
- modA (PQG83_02020): molybdate transport system substrate-binding protein [K02020]
- modA (PQG83_04070): molybdate transport system substrate-binding protein [K02020]
- pstB (PQG83_01930): phosphate ABC transporter ATP-binding protein PstB [K02036; EC 7.3.2.1]
- PQG83_02850: phosphate ABC transporter ATP-binding protein [K02036; EC 7.3.2.1]
- pstA (PQG83_01925): phosphate transport system permease protein [K02038]
- pstA (PQG83_02855): phosphate transport system permease protein [K02038]
- PQG83_02865: phosphate ABC transporter substrate-binding protein [K02040]
- ccmC (PQG83_11680): heme exporter protein C [K02195]
- PQG83_12715: glycine betaine ABC transporter substrate-binding protein [K05845]
- PQG83_12710: ATP-binding cassette domain-containing protein [K05847; EC 7.6.2.9]
- lptB (PQG83_18320): LPS export ABC transporter ATP-binding protein [K06861; EC 7.5.2.5]
- PQG83_11015: ABC transporter permease [K09690]
- PQG83_11010: ABC transporter ATP-binding protein [K09691; EC 7.5.2.14]
- PQG83_20255: ABC transporter ATP-binding protein [K09691; EC 7.5.2.14]
- ftsE (PQG83_11855): cell division transport system ATP-binding protein [K09812]
- PQG83_08140: spermidine/putrescine ABC transporter substrate-binding protein [K11069]
- PQG83_08155: ABC transporter ATP-binding protein [K11076; EC 7.6.2.16]
- msbA (PQG83_03670): lipid A export permease/ATP-binding protein MsbA [K11085; EC 7.5.2.6]
- PQG83_08125: ABC transporter ATP-binding protein [K11085; EC 7.5.2.6]
- PQG83_12935: ABC transporter ATP-binding protein [K11085; EC 7.5.2.6]
- lptG (PQG83_06890): lipopolysaccharide export system permease protein [K11720]
- lptG (PQG83_11440): lipopolysaccharide export system permease protein [K11720]
- PQG83_02960: ABC transporter ATP-binding protein [K23184; EC 7.2.2.18]

Name of this pathway: ABC transporters - Candidatus Nitrospira neomarina
KEGG pathway nneo02010
Class: Environmental Information Processing > Membrane transport

The ATP-binding cassette (ABC) transporters form one of the largest known protein families, and are widespread in bacteria, archaea, and eukaryotes. They couple ATP hydrolysis to active transport of a wide variety of substrates such as ions, sugars, lipids, sterols, peptides, proteins, and drugs. The structure of a prokaryotic ABC transporter usually consists of three components; typically two integral membrane proteins each having six transmembrane segments, two peripheral proteins that bind and hydrolyze ATP, and a periplasmic (or lipoprotein) substrate-binding protein. Many of the genes for the three components form operons as in fact observed in many bacterial and archaeal genomes. On the other hand, in a typical eukaryotic ABC transporter, the membrane spanning protein and the ATP-binding protein are fused, forming a multi-domain protein with the membrane-spanning domain (MSD) and the nucleotide-binding domain (NBD).
